Organism: Streptomyces chromofuscus. Proteins placed by automatic annotation (unreviewed entries).

Member: D-alanine--D-alanine ligase (EC 6.3.2.4). Genes: ddl (IPT68_26435, A0A7M2T3L4)
  2 D-alanine + ATP = D-alanyl-D-alanine + ADP + phosphate + H(+) [RHEA:11224]
Member: UDP-N-acetylmuramate dehydrogenase (EC 1.3.1.98). Genes: murB (IPT68_21340, A0A7M2T141)
  UDP-N-acetyl-alpha-D-muramate + NADP(+) = UDP-N-acetyl-3-O-(1-carboxyvinyl)-alpha-D-glucosamine + NADPH + H(+) [RHEA:12248]
Member: UDP-N-acetylmuramoyl-L-alanine--D-glutamate ligase (EC 6.3.2.9). Genes: murD (IPT68_09775, A0A7M2TE19)
  UDP-N-acetyl-alpha-D-muramoyl-L-alanine + D-glutamate + ATP = UDP-N-acetyl-alpha-D-muramoyl-L-alanyl-D-glutamate + ADP + phosphate + H(+) [RHEA:16429]
Member: UDP-N-acetylglucosamine 1-carboxyvinyltransferase (EC 2.5.1.7). Genes: murA (IPT68_14305, A0A7M2TEL8)
  phosphoenolpyruvate + UDP-N-acetyl-alpha-D-glucosamine = UDP-N-acetyl-3-O-(1-carboxyvinyl)-alpha-D-glucosamine + phosphate [RHEA:18681]
Member: UDP-N-acetylmuramate--L-alanine ligase (EC 6.3.2.8). Genes: murC (IPT68_28405, A0A7M2T4L4)
  UDP-N-acetyl-alpha-D-muramate + L-alanine + ATP = UDP-N-acetyl-alpha-D-muramoyl-L-alanine + ADP + phosphate + H(+) [RHEA:23372]
Member: UDP-N-acetylmuramoyl-L-alanyl-D-glutamate--2,6-diaminopimelate ligase (EC 6.3.2.13). Genes: murE (IPT68_09790, A0A7M2TBR9)
  UDP-N-acetyl-alpha-D-muramoyl-L-alanyl-D-glutamate + meso-2,6-diaminopimelate + ATP = UDP-N-acetyl-alpha-D-muramoyl-L-alanyl-gamma-D-glutamyl-meso-2,6-diaminopimelate + ADP + phosphate + H(+) [RHEA:23676]
Member: UDP-N-acetylmuramoyl-tripeptide--D-alanyl-D-alanine ligase (EC 6.3.2.10). Genes: murF (IPT68_09785, A0A7M2TBT7)
  D-alanyl-D-alanine + UDP-N-acetyl-alpha-D-muramoyl-L-alanyl-gamma-D-glutamyl-meso-2,6-diaminopimelate + ATP = UDP-N-acetyl-alpha-D-muramoyl-L-alanyl-gamma-D-glutamyl-meso-2,6-diaminopimeloyl-D-alanyl-D-alanine + ADP + phosphate + H(+) [RHEA:28374]
Member: phospho-N-acetylmuramoyl-pentapeptide-transferase (EC 2.7.8.13). Genes: mraY (IPT68_09780, A0A7M2TH84)
  UDP-N-acetyl-alpha-D-muramoyl-L-alanyl-gamma-D-glutamyl-meso-2,6-diaminopimeloyl-D-alanyl-D-alanine + di-trans,octa-cis-undecaprenyl phosphate = di-trans,octa-cis-undecaprenyl diphospho-N-acetyl-alpha-D-muramoyl-L-alanyl-D-glutamyl-meso-2,6-diaminopimeloyl-D-alanyl-D-alanine + UMP [RHEA:28386]
Member: undecaprenyldiphospho-muramoylpentapeptide beta-N-acetylglucosaminyltransferase (EC 2.4.1.227). Genes: murG (IPT68_09765, A0A7M2TE01)
  di-trans,octa-cis-undecaprenyl diphospho-N-acetyl-alpha-D-muramoyl-L-alanyl-D-glutamyl-meso-2,6-diaminopimeloyl-D-alanyl-D-alanine + UDP-N-acetyl-alpha-D-glucosamine = di-trans,octa-cis-undecaprenyl diphospho-[N-acetyl-alpha-D-glucosaminyl-(1->4)]-N-acetyl-alpha-D-muramoyl-L-alanyl-D-glutamyl-meso-2,6-diaminopimeloyl-D-alanyl-D-alanine + UDP + H(+) [RHEA:31227]
Member: lipid II isoglutaminyl synthase (glutamine-hydrolyzing) (EC 6.3.5.13); glutaminase (EC 3.5.1.2). Genes: gatD (IPT68_05205, A0A7M2T9G6)
  beta-D-GlcNAc-(1->4)-Mur2Ac(oyl-L-Ala-gamma-D-Glu-L-Lys-D-Ala-D-Ala)-di-trans,octa-cis-undecaprenyl diphosphate + L-glutamine + ATP + H2O = beta-D-GlcNAc-(1->4)-Mur2Ac(oyl-L-Ala-D-isoglutaminyl-L-Lys-D-Ala-D-Ala)-di-trans,octa-cis-undecaprenyl diphosphate + L-glutamate + ADP + phosphate + H(+) [RHEA:57928]
  L-glutamine + H2O = L-glutamate + NH4(+) [RHEA:15889]
Member: lipid II isoglutaminyl synthase (glutamine-hydrolyzing) (EC 6.3.5.13). Genes: murT (IPT68_05200, A0A7M2T9G2)
  beta-D-GlcNAc-(1->4)-Mur2Ac(oyl-L-Ala-gamma-D-Glu-L-Lys-D-Ala-D-Ala)-di-trans,octa-cis-undecaprenyl diphosphate + L-glutamine + ATP + H2O = beta-D-GlcNAc-(1->4)-Mur2Ac(oyl-L-Ala-D-isoglutaminyl-L-Lys-D-Ala-D-Ala)-di-trans,octa-cis-undecaprenyl diphosphate + L-glutamate + ADP + phosphate + H(+) [RHEA:57928]
  beta-D-GlcNAc-(1->4)-Mur2Ac(oyl-L-Ala-gamma-D-O-P-Glu-L-Lys-D-Ala-D-Ala)-di-trans,octa-cis-undecaprenyl diphosphate + NH4(+) = beta-D-GlcNAc-(1->4)-Mur2Ac(oyl-L-Ala-D-isoglutaminyl-L-Lys-D-Ala-D-Ala)-di-trans,octa-cis-undecaprenyl diphosphate + phosphate + H(+) [RHEA:57932]
  beta-D-GlcNAc-(1->4)-Mur2Ac(oyl-L-Ala-gamma-D-Glu-L-Lys-D-Ala-D-Ala)-di-trans,octa-cis-undecaprenyl diphosphate + ATP = beta-D-GlcNAc-(1->4)-Mur2Ac(oyl-L-Ala-gamma-D-O-P-Glu-L-Lys-D-Ala-D-Ala)-di-trans,octa-cis-undecaprenyl diphosphate + ADP [RHEA:59488]
Other members. Genes: IPT68_22790 (A0A7M2T1S5), IPT68_22410 (A0A7M2T2S8), IPT68_25850 (A0A7M2T4I1), IPT68_33330 (A0A7M2TAR7), IPT68_10120 (A0A7M2TDM9), IPT68_15725 (A0A7M2TFE1), IPT68_25855 (A0A7M2TJB8)

Pathway: peptidoglycan biosynthesis (cell wall biogenesis) in Streptomyces chromofuscus.
